KBase model GCF_000829415.1: genome-scale metabolic model of Pseudomonas sp. StFLB209

The model has 1364 reactions, 1234 metabolites and 1160 genes. Metabolites by compartment: cytosol 1107, extracellular space 127.
The model file names no subsystems; reactions are grouped by the subsystem or pathway that their identifiers have in BiGG, VMH, KEGG or MetaCyc, so a group may be only a fragment of its pathway.

Subsystems (reactions, genes):
- Reactions with no subsystem: 223, 266
- Exchange and demand reactions: 130, 0
- Glycerophospholipid metabolism: 105, 24
- Transport: 82, 124
- Transport, Inner Membrane: 49, 96
- Purine metabolism: 46, 34
- Porphyrin and chlorophyll metabolism: 37, 27
- Pyrimidine metabolism: 33, 35
- Arginine and proline metabolism: 29, 46
- Fatty acid biosynthesis: 29, 29
- Glycine, serine and threonine metabolism: 26, 51
- Valine, leucine and isoleucine degradation: 22, 20
- Glycolysis / Gluconeogenesis: 21, 44
- Phenylalanine, tyrosine and tryptophan biosynthesis: 20, 24
- Lipopolysaccharide biosynthesis: 18, 13
- Fatty acid elongation: 17, 8
- Pentose phosphate pathway: 17, 21
- Cysteine and methionine metabolism: 16, 18
- Alanine, aspartate and glutamate metabolism: 16, 33
- Histidine metabolism: 15, 29
- Ubiquinone and other terpenoid-quinone biosynthesis: 15, 20
- Glyoxylate and dicarboxylate metabolism: 15, 34
- Folate biosynthesis: 13, 13
- Inorganic Ion Transport and Metabolism: 13, 37
- Pyruvate metabolism: 12, 19
- Oxidative Phosphorylation: 12, 28
- Vitamin B6 metabolism: 12, 11
- Pantothenate and CoA biosynthesis: 12, 11
- Terpenoid backbone biosynthesis: 12, 7
- Citrate cycle (TCA cycle): 10, 12
- Nicotinate and nicotinamide metabolism: 10, 17
- Lipopolysaccharide Biosynthesis / Recycling: 10, 2
- Riboflavin metabolism: 9, 9
- Propanoate metabolism: 9, 8
- Valine, leucine and isoleucine biosynthesis: 9, 7
- Lysine biosynthesis: 9, 7
- Amino sugar and nucleotide sugar metabolism: 9, 14
- Benzoate degradation: 8, 14
- Peptidoglycan biosynthesis: 7, 5
- Streptomycin biosynthesis: 7, 11
- Tyrosine metabolism: 7, 8
- One carbon pool by folate: 7, 9
- Glutathione metabolism: 6, 11
- Fructose and mannose metabolism: 6, 9
- Phenylalanine metabolism: 6, 10
- Thiamine metabolism: 6, 5
- Starch and sucrose metabolism: 6, 5
- Lysine degradation: 6, 7
- Cofactor and Prosthetic Group Biosynthesis: 5, 7
- beta-Alanine metabolism: 5, 19
- Nitrogen metabolism: 5, 7
- Ascorbate and aldarate metabolism: 5, 5
- Inositol phosphate metabolism: 5, 5
- Fatty Acid Degradation: 5, 9
- Sulfur metabolism: 5, 13
- Galactose metabolism: 5, 11
- Transport, extracellular: 4, 4
- Tryptophan metabolism: 4, 5
- Transport, Vacuolar: 3, 9
- Transport, Outer Membrane Porin: 3, 6
- Pentose and glucuronate interconversions: 3, 6
- Citric Acid Cycle: 3, 8
- D-Glutamine and D-glutamate metabolism: 3, 3
- Naphthalene degradation: 3, 1
- Biotin metabolism: 3, 3
- Synthesis and degradation of ketone bodies: 3, 4
- Glycerolipid metabolism: 3, 22
- Cysteine Metabolism: 2, 3
- glycerol-3-phosphate to cytochrome bo oxidase electron transfer: 2, 1
- Lipid A-core biosynthesis (E. coli K-12): 2, 2
- Methane metabolism: 2, 2
- catechol degradation to beta-ketoadipate: 2, 2
- Carbon fixation in photosynthetic organisms: 2, 4
- Aminobenzoate degradation: 2, 4
- superpathway of chorismate metabolism: 2, 3
- Taurine and hypotaurine metabolism: 2, 6
- adenosylcobalamin biosynthesis II (aerobic): 2, 2
- Butanoate metabolism: 2, 6
- D-Alanine metabolism: 2, 1
- aerobic respiration I (cytochrome c): 2, 6
- long-chain fatty acid activation: 2, 4
- Biosynthesis of siderophore group nonribosomal peptides: 1, 2
- superpathway of (Kdo)2-lipid A biosynthesis: 1, 1
- (aminomethyl)phosphonate degradation: 1, 1
- Amino acids and related molecules: 1, 1
- Polycyclic aromatic hydrocarbon degradation: 1, 1
- Purine and Pyrimidine Biosynthesis: 1, 1
- Cyanoamino acid metabolism: 1, 3
- Vitamin B12 metabolism: 1, 1
- glycerol degradation I: 1, 1
- Butirosin and neomycin biosynthesis: 1, 1
- superpathway of phospholipid biosynthesis I (bacteria): 1, 3
- Peptidoglycan Metabolism: 1, 2
- Lipoic acid metabolism: 1, 1
- superoxide radicals degradation: 1, 3
- choline-O-sulfate degradation: 1, 2
- TCA cycle VII (acetate-producers): 1, 3
- Dioxin degradation: 1, 1
- Oxidoreduction of electron transfer metabolites: 1, 13
- rubber biosynthesis: 1, 1
- Alanine and Aspartate Metabolism: 1, 4
- heterolactic fermentation: 1, 1
- ATP biosynthesis: 1, 5
- superpathway of methylglyoxal degradation: 1, 1
- enterobacterial common antigen biosynthesis: 1, 1
- L-methionine salvage from L-homocysteine: 1, 1
- pyruvate to cytochrome bo oxidase electron transfer: 1, 1
- L-valine degradation I: 1, 1
- Valine, leucine, and isoleucine metabolism: 1, 3
- Carbon fixation pathways in prokaryotes: 1, 5
- superpathway of cytosolic glycolysis (plants), pyruvate dehydrogenase and TCA cycle: 1, 3
- Channel-type facilitator: 1, 2
- Styrene degradation: 1, 2
- Carbohydrates and related molecules: 1, 2
- Inositol Metabolism: 1, 1
- Nucleotide Metabolism: 1, 1
- arsenic detoxification (mammals): 1, 4
- superpathway of histidine, purine, and pyrimidine biosynthesis: 1, 1
- Respiration: 1, 2
- superpathway of purine nucleotides de novo biosynthesis II: 1, 1
- pentose phosphate pathway (oxidative branch) I: 1, 2
- Fatty acid activation: 1, 4
- Alternate Carbon Metabolism: 1, 1
- L-lysine biosynthesis I: 1, 0
- Lipids: 1, 0
- Fatty acid synthesis: 1, 0
- Threonine and Lysine Metabolism: 1, 0
- Teichoic acid biosynthesis: 1, 0

Biomass reaction GramNegativeBiomass auto biomass: 35.5403 H2O + 40.1102 ATP + 0.00309647 NAD + 0.00309647 NADP + 0.00309647 CoA + 0.00309647 FAD + 0.00309647 Pyridoxal phosphate + 0.00309647 S-Adenosyl-L-methionine + 0.219088 L-Glutamate + 0.00309647 Heme + 0.00309647 Mn2+ + 0.50987 Glycine + 0.00309647 Zn2+ + 0.427934 L-Alanine + 0.135407 GTP + 0.285438 L-Lysine + 0.200831 L-Aspartate + 0.00309647 GSH + 0.00309647 Sulfate + 0.246697 L-Arginine + 0.0841036 CTP + 0.219088 L-Glutamine + 0.179456 L-Serine + 0.00309647 TPP + 0.00309647 Cu2+ + 0.127801 L-Methionine + 0.0908319 UTP + 0.00309647 Ca2+ + 0.0472019 L-Tryptophan + 0.154519 L-Phenylalanine + 0.120677 L-Tyrosine + 0.0761465 L-Cysteine + 0.00309647 Tetrahydrofolate + 0.00309647 Cl- + 0.375389 L-Leucine + 0.0125909 dATP + 0.00309647 Putrescine + 0.0792636 L-Histidine + 0.184355 L-Proline + 0.200831 L-Asparagine + 0.00309647 Co2+ + 0.352233 L-Valine + 0.211073 L-Threonine + 0.00309647 Calomide + 0.00309647 10-Formyltetrahydrofolate + 0.00309647 K+ + 0.00309647 Riboflavin + 0.0194469 dGTP + 0.00309647 Mg + 0.00309647 Spermidine + 0.241799 L-Isoleucine + 0.00309647 5-Methyltetrahydrofolate + 0.0194469 dCTP + 0.0125909 TTP + 0.00309647 Siroheme + 0.0250106 Bactoprenyl diphosphate + 0.00309647 Fe2+ + 0.00309647 fe3 + 0.00309647 ACP + 0.00309647 2-Demethylmenaquinone 8 + 0.0250106 core oligosaccharide lipid A + 0.00309647 Menaquinone 8 + 0.010648 phosphatidylethanolamine dioctadecanoyl + 0.010648 Phosphatidylglycerol dioctadecanoyl + 0.00309647 Ubiquinone-8 + 0.0250106 Peptidoglycan polymer (n subunits) + 0.010648 Diisoheptadecanoylphosphatidylethanolamine + 0.010648 Dianteisoheptadecanoylphosphatidylethanolamine + 0.010648 Diisoheptadecanoylphosphatidylglycerol + 0.010648 Dianteisoheptadecanoylphosphatidylglycerol + 0.010648 Stearoylcardiolipin (B. subtilis) + 0.010648 Isoheptadecanoylcardiolipin (B. subtilis) + 0.010648 Anteisoheptadecanoylcardiolipin (B. subtilis) + Protein biosynthesis + DNA replication + RNA transcription => 40 ADP + 39.9969 Phosphate + 0.484594 PPi + 40 H+ + 0.00309647 Dimethylbenzimidazole + 0.00309647 Cobinamide + Biomass + 0.00309647 apo-ACP + 0.0250106 Peptidoglycan polymer (n-1 subunits)